Organism: Noviherbaspirillum galbum. Proteins placed by automatic annotation (unreviewed entries).

Sub-pathway: FMN from riboflavin (ATP route)
Step 1 of 1: riboflavin kinase (EC 2.7.1.26); FAD synthase (EC 2.7.7.2). Genes: G3574_12980 (A0A6B3SRM8)
  riboflavin + ATP = FMN + ADP + H(+) [RHEA:14357]
  FMN + ATP + H(+) = FAD + diphosphate [RHEA:17237]

Pathway: FMN biosynthesis (cofactor biosynthesis) in Noviherbaspirillum galbum.
